Clusters of the STRING functional association network
Organism: Methanococcus maripaludis S2

Mixed, incl. tRNA modification, and S-adenosyl-L-methionine: MMP_RS00315, MMP_RS00320, MMP_RS00325, queE, MMP_RS00690, dph2, queC, trm1, truA, taw3, trm5b, MMP_RS01730, MMP_RS01840, MMP_RS02195, MMP_RS02590, MMP_RS02735, taw2, dph5, pth2, tgtA, tiaS, MMP_RS03685, rlmH, wbpG, MMP_RS06430, taw1, hat
tRNA modification, and Folate biosynthesis: queE, MMP_RS00690, queC, trm1, truA, taw3, MMP_RS02195, MMP_RS02590, MMP_RS02735, taw2, tgtA, tiaS, MMP_RS03685, rlmH, MMP_RS06430, taw1
tRNA processing, and 4Fe-4S single cluster domain: queE, queC, trm1, taw3, taw2, tgtA, tiaS, rlmH, MMP_RS06430, taw1
tRNA methylation, and Met-10+ like-protein: trm1, taw3, taw2, tiaS, taw1
Mixed, incl. AAA domain, and TRAM domain: MMP_RS00690, truA, MMP_RS02195, MMP_RS02590, MMP_RS02735, MMP_RS03685
Mixed, incl. Peptidyl-diphthamide metabolic process, and Methyltransferase small domain: MMP_RS00315, MMP_RS00320, MMP_RS00325, dph2, trm5b, MMP_RS01730, MMP_RS01840, dph5, pth2, wbpG, hat
Peptidyl-diphthamide metabolic process, and Acetyltransferase (GNAT) domain: dph2, MMP_RS01840, dph5, wbpG, hat
Mixed, incl. THUMP domain, and Alpha/beta knot methyltransferases: MMP_RS00515, rpoF, pus10, MMP_RS00535, trmY
Mixed, incl. SepSecS/SepCysS family, and Selenocompound metabolism: spcS, sepS, selD, MMP_RS06265, pscS, selB, pstK
Ribosome: rpl18a, rpl31e, rpl21e, rpl40e, rps19e, rpl37ae, P1, rpl10, rplA, infB, rpl15, rps24e, rps17e, aIF-1A, rpl14e, rpl34e, rpl24e, rps28e, rpl7ae, rps2, rps3ae, aIF-5A, rps6e, rpl10e, rpsM, rps4, rpsK, rpl18e, rpl13, rpsI, rpl30e, rpsL, rps7, aEF-2, rpsJ, rplV, rpsC, rpmC, rpsQ, rplN, rplX, rps4e, rplE, rpsN, rpsH, rplF, rpl32e, rpl19e, rpl18, rpsE, rpmD, rplO, map, rpl3, rpl4, rpl23, rpl2, rpsS, rps15, rpl44e
Mixed, incl. Protein export membrane protein, and Ribosomal large subunit binding: rqcH, MMP_RS05325, MMP_RS07815, MMP_RS07820, secD, secF, MMP_RS07835
Mixed, incl. tRNA synthetases class I (W and Y), and Mechanosensitive ion channel: tyrS, MscMJ, MMP_RS01435, MMP_RS05695, MMP_RS05715
Ribosome: rpl18a, rpl31e, rpl21e, rpl40e, rps19e, rpl37ae, P1, rpl10, rplA, rpl15, rps24e, rps17e, aIF-1A, rpl14e, rpl34e, rpl24e, rps28e, rpl7ae, rps2, rps3ae, aIF-5A, rps6e, rpl10e, rpsM, rps4, rpsK, rpl18e, rpl13, rpsI, rpl30e, rpsL, rps7, aEF-2, rpsJ, rplV, rpmC, rpsQ, rplN, rplX, rps4e, rplE, rpsN, rpsH, rplF, rpl32e, rpl19e, rpl18, rpsE, rpmD, map, rpl3, rpl23, rps15, rpl44e
2-Oxocarboxylic acid metabolism, and Aspartate family amino acid biosynthetic process: argH, argB, argG, argC, ilvE, thrC, leuD, MMP_RS00815, aksA, thrB, ilvD, leuD-2, leuB, argF, dapA, budA, ilvB, ilvN, ilvC, aksF, argJ, dapF, dapB, lysC, cimA, leuA, argD, leuC, lysA, asd, dapE, leuC-2, dapL, hom
Aspartate family amino acid biosynthetic process, and Arginine biosynthesis: argH, argB, argG, argC, thrC, thrB, argF, dapA, argJ, dapF, dapB, lysC, argD, lysA, asd, dapE, dapL, hom
Aspartate family amino acid biosynthetic process: thrC, thrB, dapA, dapF, dapB, lysC, lysA, asd, dapE, dapL, hom
Lysine biosynthesis, and Aminotransferases, class-I, pyridoxal-phosphate-binding site: dapA, dapF, dapB, lysA, dapE, dapL
Ribosome: rpl18a, rpl31e, rpl21e, rpl40e, rps19e, rpl37ae, P1, rpl10, rplA, rpl15, rps24e, rps17e, rpl14e, rpl34e, rpl24e, rps28e, rpl7ae, rps2, rps3ae, rps6e, rps4, rpl18e, rpl13, rpsI, rpl30e, rpsL, rps7, rpsJ, rplV, rpsQ, rplX, rps4e, rplE, rpl19e, rpl18, rpsE, rpmD, rpl23, rps15, rpl44e
Threonine metabolic process: thrC, thrB, lysC, asd, hom
Ribosome: rpl18a, rpl21e, rps19e, rpl10, rplA, rpl15, rps24e, rps17e, rpl24e, rps28e, rps2, rps3ae, rps6e, rps4, rpl18e, rpl13, rpsI, rpl30e, rpsL, rps7, rpsJ, rplV, rpsQ, rplX, rps4e, rplE, rpl19e, rpl18, rpsE, rpmD, rpl23, rps15
Arginine biosynthesis: argH, argB, argG, argC, argF, argJ, argD
Branched-chain amino acid metabolic process: ilvE, leuD, MMP_RS00815, aksA, ilvD, leuD-2, leuB, budA, ilvB, ilvN, ilvC, aksF, cimA, leuA, leuC, leuC-2
Valine, leucine and isoleucine biosynthesis: ilvE, leuD, ilvD, leuD-2, leuB, ilvB, ilvN, ilvC, cimA, leuA, leuC
Valine metabolic process: ilvE, ilvD, ilvB, ilvN, ilvC, leuA
Leucine metabolic process: leuD, leuD-2, leuB, cimA, leuC
Phenylalanine, tyrosine and tryptophan biosynthesis, and Histidine metabolism: aroB, hisE, hisH, hisI, aroK, hisA, serB, hisB, aroQ, aroA-2, aroE, hisG, hisD, trpA, trpB, trpF, trpG, trpE, trpD, trpC, hisH2, MMP_RS05600, pssA, aroA, hisC, aroC, aroD, tyrA, pheA, hisF
Phenylalanine, tyrosine and tryptophan biosynthesis: aroB, aroK, aroQ, aroA-2, aroE, trpA, trpB, trpF, trpG, trpE, trpD, trpC, aroA, aroC, aroD, tyrA, pheA
Tryptophan biosynthetic process: trpA, trpB, trpF, trpG, trpE, trpD, trpC
Chorismate biosynthetic process: aroK, aroE, aroA, aroC, aroD
Histidine metabolism: hisE, hisH, hisI, hisA, serB, hisB, hisG, hisD, hisH2, MMP_RS05600, pssA, hisC, hisF
Histidine metabolism: hisE, hisI, hisA, hisB, hisG, hisD, hisC
Nucleoside monophosphate biosynthetic process, and Pyrimidine metabolism: purT, mfnA, guaB, hpt, purQ, purL, MMP_RS01180, nrdD, purE, ndk, pyrH, purD, MMP_RS02225, pyrD, purC, act, pyrF, apt, upp, MMP_RS03570, MMP_RS03865, pyrG, guaA, asnB, pyrK, purB, pyrC, carB, tmk, surE, MMP_RS05545, dut, pyrI, purF, purM-2, purO, purP, thyA-2, dcd, purA, guaA-2, pyrE, carA, pyrB
Ribonucleoside monophosphate biosynthetic process, and CTP metabolic process: purT, mfnA, guaB, hpt, purQ, purL, MMP_RS01180, purE, ndk, pyrH, purD, MMP_RS02225, pyrD, purC, pyrF, apt, upp, MMP_RS03570, MMP_RS03865, pyrG, guaA, asnB, pyrK, purB, pyrC, carB, surE, MMP_RS05545, pyrI, purF, purM-2, purO, purP, purA, guaA-2, pyrE, carA, pyrB
Ribonucleoside monophosphate biosynthetic process, and CTP metabolic process: purT, guaB, hpt, purQ, purL, MMP_RS01180, purE, ndk, pyrH, purD, MMP_RS02225, pyrD, purC, pyrF, apt, upp, MMP_RS03570, pyrG, guaA, pyrK, purB, pyrC, carB, surE, purF, purM-2, purO, purP, purA, guaA-2, pyrE, carA
Ribonucleoside monophosphate biosynthetic process: purT, purQ, purL, purE, purD, pyrD, purC, pyrF, MMP_RS03570, pyrK, purB, pyrC, carB, purF, purM-2, purO, purP, purA, pyrE, carA
De novo IMP biosynthetic process: purT, purQ, purL, purE, purD, purC, purB, purF, purM-2, purA
De novo IMP biosynthetic process: purQ, purL, purD, purF, purM-2
De novo UMP biosynthetic process: pyrD, pyrF, pyrK, pyrC, carB, pyrE, carA
Purine metabolism, and De novo CTP biosynthetic process: guaB, hpt, MMP_RS01180, ndk, pyrH, MMP_RS02225, apt, upp, pyrG, guaA, surE, guaA-2
GMP biosynthesis, and Inosine triphosphate pyrophosphatase-like: guaB, MMP_RS01180, guaA, surE, guaA-2
